Organism: Zea mays
Source: MapMan bin assignment (PLAZA 5.0)

Genes assigned to this bin (19):
- LOC101027215 (reticulon-like protein B1)
- LOC100217189 (seed maturation protein)
- LOC100284105 (seed maturation protein)
- LOC100284568 (uncharacterized LOC100284568)
- LOC100191702 (uncharacterized LOC100191702)
- LOC100283018 (seed maturation protein)
- LOC100284399 (uncharacterized LOC100284399)
- LOC100282693 (uncharacterized LOC100282693)
- LOC100283279 (dehydrin6)
- LOC100191576 (Seed maturation protein)
- LOC100283586 (reticulon)
- LOC103634051 (reticulon-like protein B1)
- LOC100273152 (uncharacterized LOC100273152)
- LOC103651007 (reticulon-like protein B12)
- LOC100191362 (uncharacterized LOC100191362)
- Zm00001eb281500
- LOC100279514 (Reticulon-like protein B9)
- LOC100284518 (seed maturation protein)
- LOC100283096 (seed maturation protein)

MapMan bin: Cell cycle organisation > cytokinesis > endoplasmic reticulum (ER) reorganisation > ER-associated protein (Reticulon)
Identifier: 13.4.5.1
Parent bin: Cell cycle organisation > cytokinesis > endoplasmic reticulum (ER) reorganisation
